# RNA biosynthesis > organelle machinery > RNA polymerase activities > plastid-encoded RNA polymerase (PEP) complex > essential co-factor components > component PAP10/TrxZ

Organism: Vanilla planifolia
Source: MapMan bin assignment (PLAZA 5.0)

Genes assigned to this bin (2):
- HPP92_023265
- HPP92_023300

Identifier: 15.6.1.2.2.10
Parent bin: RNA biosynthesis > organelle machinery > RNA polymerase activities > plastid-encoded RNA polymerase (PEP) complex > essential co-factor components
